L-methionine biosynthesis via salvage pathway in Pseudobutyrivibrio xylanivorans DSM 14809

Class: Amino-acid biosynthesis. Proteins placed by automatic annotation (unreviewed entries).

Other members. Genes: SAMN02745725_02478 (A0A1M6J1D2)
